A KEGG organism pathway
Organism: Brevibacillus sedimenti (Prokaryotes > Bacteria > Bacilli > Brevibacillus)
Genes are placed on KEGG's reference pathway by orthology. The organism may not use every step.

[Reaction sequence 1]
1. L-Aspartate => 4-Phospho-L-aspartate. ATP + L-Aspartate <=> ADP + 4-Phospho-L-aspartate (R00480, EC 2.7.2.4). Catalysed by aspartate kinase: IRT44_10975, IRT44_15090, dapG (IRT44_16170).
2. 4-Phospho-L-aspartate => L-Aspartate 4-semialdehyde. L-Aspartate 4-semialdehyde + Orthophosphate + NADP+ <=> 4-Phospho-L-aspartate + NADPH + H+ (R02291, EC 1.2.1.11). Catalysed by aspartate-semialdehyde dehydrogenase: IRT44_16175.
3. L-Aspartate 4-semialdehyde => (2S,4S)-4-Hydroxy-2,3,4,5-tetrahydrodipicolinate. L-Aspartate 4-semialdehyde + Pyruvate <=> (2S,4S)-4-Hydroxy-2,3,4,5-tetrahydrodipicolinate + H2O (R10147, EC 4.3.3.7). Catalysed by 4-hydroxy-tetrahydrodipicolinate synthase: dapA (IRT44_16165).
4. (2S,4S)-4-Hydroxy-2,3,4,5-tetrahydrodipicolinate => 2,3,4,5-Tetrahydrodipicolinate. 2,3,4,5-Tetrahydrodipicolinate + NAD+ + H2O <=> (2S,4S)-4-Hydroxy-2,3,4,5-tetrahydrodipicolinate + NADH + H+ (R04198, EC 1.17.1.8). Catalysed by 4-hydroxy-tetrahydrodipicolinate reductase: IRT44_14555. Alternatively: 2,3,4,5-Tetrahydrodipicolinate + NADP+ + H2O <=> (2S,4S)-4-Hydroxy-2,3,4,5-tetrahydrodipicolinate + NADPH + H+ (R04199, EC 1.17.1.8). Catalysed by 4-hydroxy-tetrahydrodipicolinate reductase: IRT44_14555.
5. 2,3,4,5-Tetrahydrodipicolinate <=> LL-2,6-Diaminoheptanedioate. LL-2,6-Diaminoheptanedioate + 2-Oxoglutarate <=> 2,3,4,5-Tetrahydrodipicolinate + L-Glutamate + H2O (R07613, EC 2.6.1.83). Catalysed by LL-diaminopimelate aminotransferase: IRT44_02405.
6. LL-2,6-Diaminoheptanedioate <=> meso-2,6-Diaminoheptanedioate (R02735, EC 5.1.1.7). Catalysed by diaminopimelate epimerase: IRT44_00545.
7. meso-2,6-Diaminoheptanedioate => L-Lysine. meso-2,6-Diaminoheptanedioate <=> L-Lysine + CO2 (R00451, EC 4.1.1.20). Catalysed by diaminopimelate decarboxylase: lysA (IRT44_14075).

[Reaction sequence 2 (genes listed for only part of it)]
1. L-Aspartate => 4-Phospho-L-aspartate. Reaction R00480 (IRT44_10975, IRT44_15090, dapG), as in step 1 of reaction sequence 1.
2. 4-Phospho-L-aspartate => L-Aspartate 4-semialdehyde. Reaction R02291 (IRT44_16175), as in step 2 of reaction sequence 1.
3. L-Aspartate 4-semialdehyde => (2S,4S)-4-Hydroxy-2,3,4,5-tetrahydrodipicolinate. Reaction R10147 (dapA), as in step 3 of reaction sequence 1.
4. (2S,4S)-4-Hydroxy-2,3,4,5-tetrahydrodipicolinate => 2,3,4,5-Tetrahydrodipicolinate. Reaction R04198 (IRT44_14555), as in step 4 of reaction sequence 1. Alternatively: Reaction R04199 (IRT44_14555), as in step 4 of reaction sequence 1.
5. 2,3,4,5-Tetrahydrodipicolinate => N-Acetyl-L-2-amino-6-oxopimelate. 2,3,4,5-Tetrahydrodipicolinate + Acetyl-CoA + H2O <=> N-Acetyl-L-2-amino-6-oxopimelate + CoA (R04364, EC 2.3.1.89). Catalysed by tetrahydrodipicolinate N-acetyltransferase: dapD (IRT44_18795).
6. N-Acetyl-L-2-amino-6-oxopimelate => N6-Acetyl-LL-2,6-diaminoheptanedioate. Reaction R04467. No gene is listed for this step.
7. N6-Acetyl-LL-2,6-diaminoheptanedioate <=> LL-2,6-Diaminoheptanedioate. N6-Acetyl-LL-2,6-diaminoheptanedioate + H2O <=> Acetate + LL-2,6-Diaminoheptanedioate (R02733, EC 3.5.1.47). Catalysed by N-acetyldiaminopimelate deacetylase: IRT44_18785.
8. LL-2,6-Diaminoheptanedioate <=> meso-2,6-Diaminoheptanedioate. Reaction R02735 (IRT44_00545), as in step 6 of reaction sequence 1.
9. meso-2,6-Diaminoheptanedioate => L-Lysine. Reaction R00451 (lysA), as in step 7 of reaction sequence 1.

[Reaction sequence 3 (genes listed for only part of it)]
1. L-Aspartate => 4-Phospho-L-aspartate. Reaction R00480 (IRT44_10975, IRT44_15090, dapG), as in step 1 of reaction sequence 1.
2. 4-Phospho-L-aspartate => L-Aspartate 4-semialdehyde. Reaction R02291 (IRT44_16175), as in step 2 of reaction sequence 1.
3. L-Aspartate 4-semialdehyde => (2S,4S)-4-Hydroxy-2,3,4,5-tetrahydrodipicolinate. Reaction R10147 (dapA), as in step 3 of reaction sequence 1.
4. (2S,4S)-4-Hydroxy-2,3,4,5-tetrahydrodipicolinate => 2,3,4,5-Tetrahydrodipicolinate. Reaction R04198 (IRT44_14555), as in step 4 of reaction sequence 1. Alternatively: Reaction R04199 (IRT44_14555), as in step 4 of reaction sequence 1.
5. 2,3,4,5-Tetrahydrodipicolinate => N-Succinyl-2-L-amino-6-oxoheptanedioate. Reaction R04365. No gene is listed for this step.
6. N-Succinyl-2-L-amino-6-oxoheptanedioate <=> N-Succinyl-LL-2,6-diaminoheptanedioate. N-Succinyl-LL-2,6-diaminoheptanedioate + 2-Oxoglutarate <=> N-Succinyl-2-L-amino-6-oxoheptanedioate + L-Glutamate (R04475, EC 2.6.1.17). Catalysed by acetylornithine/N-succinyldiaminopimelate aminotransferase: IRT44_03570, IRT44_18790.
7. N-Succinyl-LL-2,6-diaminoheptanedioate => LL-2,6-Diaminoheptanedioate. N-Succinyl-LL-2,6-diaminoheptanedioate + H2O <=> Succinate + LL-2,6-Diaminoheptanedioate (R02734, EC 3.5.1.18). Catalysed by succinyl-diaminopimelate desuccinylase: pepV (IRT44_11270), IRT44_14930, pepV (IRT44_01255).
8. LL-2,6-Diaminoheptanedioate <=> meso-2,6-Diaminoheptanedioate. Reaction R02735 (IRT44_00545), as in step 6 of reaction sequence 1.
9. meso-2,6-Diaminoheptanedioate => L-Lysine. Reaction R00451 (lysA), as in step 7 of reaction sequence 1.

[Further reactions]
* 2-Oxoadipate <=> L-2-Aminoadipate. L-2-Aminoadipate + 2-Oxoglutarate <=> 2-Oxoadipate + L-Glutamate (R01939, EC 2.6.1.39). Catalysed by 2-aminoadipate transaminase: IRT44_00830.
* meso-2,6-Diaminoheptanedioate => UDP-N-acetylmuramoyl-L-alanyl-gamma-D-glutamyl-meso-2,6-diaminopimelate. ATP + UDP-N-acetylmuramoyl-L-alanyl-D-glutamate + meso-2,6-Diaminoheptanedioate <=> ADP + Orthophosphate + UDP-N-acetylmuramoyl-L-alanyl-gamma-D-glutamyl-meso-2,6-diaminopimelate (R02788, EC 6.3.2.13). Catalysed by UDP-N-acetylmuramoyl-L-alanyl-D-glutamate--2,6-diaminopimelate ligase: IRT44_18490.
* UDP-N-acetylmuramoyl-L-alanyl-gamma-D-glutamyl-meso-2,6-diaminopimelate => UDP-N-acetylmuramoyl-L-alanyl-D-glutamyl-6-carboxy-L-lysyl-D-alanyl-D-alanine. ATP + UDP-N-acetylmuramoyl-L-alanyl-gamma-D-glutamyl-meso-2,6-diaminopimelate + D-Alanyl-D-alanine <=> ADP + Orthophosphate + UDP-N-acetylmuramoyl-L-alanyl-D-glutamyl-6-carboxy-L-lysyl-D-alanyl-D-alanine (R04617, EC 6.3.2.10). Catalysed by UDP-N-acetylmuramoyl-tripeptide--D-alanyl-D-alanine ligase: IRT44_12460.
* L-Homoserine <=> L-Aspartate 4-semialdehyde. L-Homoserine + NAD+ <=> L-Aspartate 4-semialdehyde + NADH + H+ (R01773, EC 1.1.1.3). Catalysed by homoserine dehydrogenase: IRT44_11655, IRT44_18160.
* L-Homoserine <=> L-Aspartate 4-semialdehyde. L-Homoserine + NADP+ <=> L-Aspartate 4-semialdehyde + NADPH + H+ (R01775, EC 1.1.1.3). Catalysed by homoserine dehydrogenase: IRT44_11655, IRT44_18160.

[Compounds on the reference map, across all species]
Acetyl-CoA; 2-Oxoglutarate; L-Lysine; L-Aspartate; L-Homoserine; 2-Oxoadipate; L-Aspartate 4-semialdehyde; N6-(L-1,3-Dicarboxypropyl)-L-lysine; LL-2,6-Diaminoheptanedioate; meso-2,6-Diaminoheptanedioate; L-2-Aminoadipate; (R)-2-Hydroxybutane-1,2,4-tricarboxylate; 4-Phospho-L-aspartate; L-2-Amino-6-oxoheptanedioate; 2,3,4,5-Tetrahydrodipicolinate; (Z)-But-1-ene-1,2,4-tricarboxylate; L-2-Aminoadipate 6-semialdehyde; N6-Acetyl-LL-2,6-diaminoheptanedioate; N-Succinyl-LL-2,6-diaminoheptanedioate; N-Succinyl-2-L-amino-6-oxoheptanedioate; UDP-N-acetylmuramoyl-L-alanyl-gamma-D-glutamyl-meso-2,6-diaminopimelate; UDP-N-acetylmuramoyl-L-alanyl-D-glutamyl-6-carboxy-L-lysyl-D-alanyl-D-alanine; alpha-Aminoadipoyl-S-acyl enzyme; N-Acetyl-L-2-amino-6-oxopimelate; L-2-Aminoadipate adenylate; Homoisocitrate; L-Pyrrolysine; LysW-gamma-L-alpha-aminoadipate; LysW-gamma-L-alpha-aminoadipyl 6-phosphate; LysW-gamma-L-alpha-aminoadipate 6-semialdehyde; LysW-gamma-L-lysine; (2S,4S)-4-Hydroxy-2,3,4,5-tetrahydrodipicolinate; (2R,3R)-3-Methylornithine; (2R,3R)-3-Methylornithinyl-N6-lysine; (2R,3R)-3-Methylglutamyl-5-semialdehyde-N6-lysine

The pathway described above: Lysine biosynthesis - Brevibacillus sedimenti
KEGG pathway ased00300
Class: Metabolism > Amino acid metabolism

[Modules complete in this genome]
* Lysine biosynthesis, DAP aminotransferase pathway, aspartate => lysine (M00527)

[Related pathways]
* Glycolysis / Gluconeogenesis; Citrate cycle (TCA cycle); Alanine, aspartate and glutamate metabolism; Glycine, serine and threonine metabolism; Lysine degradation; Peptidoglycan biosynthesis; Pyruvate metabolism
